Organism: Mus musculus (translated from human by orthology)

Regulation collected from pathway and interaction resources:
1. Ar (Androgen receptor) regulates transcription of [this gene product] [HTRIdb; PMID 20610535]

Target: Tbc1d12
Identifier: E9QQ68